KEGG_SOLUTE_CARRIER_FAMILY_13_(SODIUM-DEPENDENT_DICARBOXYLATE_TRANSPORTER),_MEMBER_2/3/5
Populus trichocarpa, PlantGSEA

solute carrier family 13 (sodium-dependent dicarboxylate transporter), member 2/3/5

Genes (1):
- Potri.006G013900
